CCL26: predicted functional interactions
Reactome functional interaction network. Organism: Homo sapiens.

CCL26 has a predicted functional interaction (classifier score) with CCL11 (0.93), CCL13 (0.95), CCL17 (0.94), CCL18 (0.89), CCL21 (0.92), CCL24 (0.96), CCL28 (0.94), CXCL14 (0.92), CXCL9 (0.92), PF4V1 (0.94), XCL1 (0.91), XCL2 (0.94).